Protein ubiquitination in Aegotheles bennettii

Class: Protein modification. Proteins placed by automatic annotation (unreviewed entries).

Member: small monomeric GTPase (EC 3.6.5.2). Genes: Rab40c (AEGBEN_R07790, A0A7K6U5D3)
  GTP + H2O = GDP + phosphate + H(+) [RHEA:19669]
Member: non-specific serine/threonine protein kinase (EC 2.7.11.1). Genes: Dcaf1 (AEGBEN_R07601, A0A7K6UMJ8)
  L-threonyl-[protein] + ATP = O-phospho-L-threonyl-[protein] + ADP + H(+) [RHEA:46608]
  L-seryl-[protein] + ATP = O-phospho-L-seryl-[protein] + ADP + H(+) [RHEA:17989]
Other members. Genes: Trip12 (AEGBEN_R01752, A0A7K6TMR3), Fbxo32 (AEGBEN_R03773, A0A7K6TNH5), Rnf20 (AEGBEN_R09847, A0A7K6TP23), Ube4b (AEGBEN_R07211, A0A7K6TPB2), Asb8 (AEGBEN_R05175, A0A7K6TQH8), Asb11 (AEGBEN_R07871, A0A7K6TR05), Spsb1 (AEGBEN_R07234, A0A7K6TRF9), Asb9 (AEGBEN_R07868, A0A7K6TRV4), Rnf2b (AEGBEN_R14286, A0A7K6TSD6), Ddb1 (AEGBEN_R06867, A0A7K6TT71), Socs4 (AEGBEN_R13566, A0A7K6TTE2), Klhl21 (AEGBEN_R08129, A0A7K6TTM4), Cul4b (AEGBEN_R04402, A0A7K6TUG2), Rbck1 (AEGBEN_R07144, A0A7K6TUS6), Asb5 (AEGBEN_R02442, A0A7K6TUW1), Nedd4l (AEGBEN_R06507, A0A7K6TVF5), Tulp4 (AEGBEN_R12858, A0A7K6TVP4), Fbxo45 (AEGBEN_R03065, A0A7K6TVV8), Hecw1_0 (AEGBEN_R13472, A0A7K6TWI6), Rnf185 (AEGBEN_R02948, A0A7K6TX24), Asb2 (AEGBEN_R00077, A0A7K6TX57), Dcaf13 (AEGBEN_R10723, A0A7K6TXL3), Asb12 (AEGBEN_R04923, A0A7K6TXS6), Dtx2 (AEGBEN_R07829, A0A7K6TYI8), Mkrn1 (AEGBEN_R06848, A0A7K6TZ02), Dtx4 (AEGBEN_R10507, A0A7K6TZ22), Asb4 (AEGBEN_R09873, A0A7K6TZA5), Ubr1 (AEGBEN_R01192, A0A7K6TZN4), Sh3rf1 (AEGBEN_R03688, A0A7K6U020), Fbxo5 (AEGBEN_R06613, A0A7K6U0E0), Smurf1 (AEGBEN_R13761, A0A7K6U0M4), Asb13 (AEGBEN_R14214, A0A7K6U1A2), Rnf43 (AEGBEN_R07794, A0A7K6U1B4), Rnf166 (AEGBEN_R13825, A0A7K6U1N2), Cul4a (AEGBEN_R00785, A0A7K6U212), Cul3 (AEGBEN_R04711, A0A7K6U2E2), Asb15 (AEGBEN_R09139, A0A7K6U2T3), Hectd1 (AEGBEN_R12351, A0A7K6U3D1), Asb3 (AEGBEN_R09360, A0A7K6U3M0), Cul5 (AEGBEN_R12305, A0A7K6U473), Wsb1 (AEGBEN_R05850, A0A7K6U486), Siah1 (AEGBEN_R11279, A0A7K6U4E7), Spsb4 (AEGBEN_R06912, A0A7K6U4H4), Prpf19 (AEGBEN_R11382, A0A7K6U536), Nedd4 (AEGBEN_R07576, A0A7K6U576), Rnf182 (AEGBEN_R10984, A0A7K6U5B2), Kctd21 (AEGBEN_R14154, A0A7K6U5G8), Mylip (AEGBEN_R13969, A0A7K6U5K5), Asb6 (AEGBEN_R07133, A0A7K6U5Z9), Klhl15 (AEGBEN_R03707, A0A7K6U615), Rnf114 (AEGBEN_R11553, A0A7K6U6I5), Fbxo25 (AEGBEN_R11172, A0A7K6U7F7), Asb7 (AEGBEN_R03012, A0A7K6U7I0), Asb10 (AEGBEN_R07510, A0A7K6U836), Klhl22 (AEGBEN_R06623, A0A7K6U8L7), Znrf3 (AEGBEN_R12717, A0A7K6U8V7), Klhl17 (AEGBEN_R03752, A0A7K6U8X5), Rnf138 (AEGBEN_R01212, A0A7K6U9E4), Traf6 (AEGBEN_R04326, A0A7K6UAH8), Ubr3 (AEGBEN_R05882, A0A7K6UAN9), Socs1_1 (AEGBEN_R00128, A0A7K6UAP6), Socs3 (AEGBEN_R14096, A0A7K6UAZ5), Dtx3l_0 (AEGBEN_R03106, A0A7K6UBB4), Uba6 (AEGBEN_R07688, A0A7K6UBE1), Rnf2 (AEGBEN_R04057, A0A7K6UBK5), Rnf146 (AEGBEN_R06685, A0A7K6UBK7), Rnf152 (AEGBEN_R06904, A0A7K6UBU7), Fbxo31 (AEGBEN_R08170, A0A7K6UDD8), Dtx3l_1 (AEGBEN_R03749, A0A7K6UDF4), Cul2 (AEGBEN_R11190, A0A7K6UDG3), Ube4a (AEGBEN_R01787, A0A7K6UEC7), Fbxo43 (AEGBEN_R09331, A0A7K6UER7), Cul1 (AEGBEN_R05688, A0A7K6UES3), Siah3 (AEGBEN_R06671, A0A7K6UEV0), Neurl2 (AEGBEN_R03632, A0A7K6UEX8), Asb14 (AEGBEN_R11814, A0A7K6UF52), Uhrf2 (AEGBEN_R14083, A0A7K6UFV2), Spop (AEGBEN_R03232, A0A7K6UG04), Tiparp (AEGBEN_R01833, A0A7K6UGM6), March11 (AEGBEN_R05648, A0A7K6UHB2), Anapc16 (AEGBEN_R01170, A0A7K6UHJ2), Klhl36 (AEGBEN_R04518, A0A7K6UHV3), Ltn1_0 (AEGBEN_R03445, A0A7K6UI19), Cbll1 (AEGBEN_R13813, A0A7K6UJ03), Cblb (AEGBEN_R11212, A0A7K6UJ27), Siah2 (AEGBEN_R11787, A0A7K6UJD4), Ltn1_1 (AEGBEN_R03446, A0A7K6UK11), Asb1 (AEGBEN_R10796, A0A7K6UK22), Klhl25 (AEGBEN_R02999, A0A7K6UK65), Klhl3 (AEGBEN_R05761, A0A7K6UKR9), Socs5 (AEGBEN_R02113, A0A7K6UL86), Mib1 (AEGBEN_R14113, A0A7K6ULA8), Socs7 (AEGBEN_R08113, A0A7K6UM91), Rad18 (AEGBEN_R06070, A0A7K6UM99), Cbl (AEGBEN_R11297, A0A7K6UMI5), Mib2 (AEGBEN_R04850, A0A7K6UMY4), Cish (AEGBEN_R07600, A0A7K6UN91), Prkn (AEGBEN_R12881, A0A7K6UNE8), Ubac1 (AEGBEN_R08722, A0A7K6UNZ2), Socs6 (AEGBEN_R07173, A0A7K6UPB1), Spsb3 (AEGBEN_R05000, A0A7K6UQ09), Wsb2 (AEGBEN_R10005, A0A7K6URG2), Asb18 (AEGBEN_R08412, A0A7K6URT3)
